G._dulcis_SBML_model (Drrachelmoore/Gloeocapsopsis_dulcis-GEM): Porphyrin and chlorophyll metabolism
Organism: Gloeocapsopsis dulcis
52 reactions.
The model file names no subsystems; reactions are grouped by the subsystem or pathway that their identifiers have in BiGG, VMH, KEGG or MetaCyc, so a group may be only a fragment of its pathway.

reaction | equation | compartment | EC | gene rule | PMID
5-aminolevulinate hydro-lyase (adding 5-aminolevulinate and cyclizing; porphobilinogen-forming) | 2 5-Aminolevulinate => 2 H2O + H+ + Porphobilinogen | cytosol | 4.2.1.24 | - | -
porphobilinogen:(4-[2-carboxyethyl]-3-[carboxymethyl]pyrrol-2-yl)methyltransferase (hydrolysing) | H2O + 4 Porphobilinogen => 4 NH3 + Hydroxymethylbilane | cytosol | 2.5.1.61, 4.3.1.8 | - | -
Hydroxymethylbilane hydro-lyase(cyclizing) | Hydroxymethylbilane <=> H2O + UroporphyrinogenIII | cytosol | 4.2.1.75 | - | -
Uroporphyrinogen-III carboxy-lyase | 4 H+ + UroporphyrinogenIII => 4 CO2 + CoproporphyrinogenIII | cytosol | 4.1.1.37 | - | -
Coproporphyrinogen:oxygen oxidoreductase(decarboxylating) | O2 + 2 H+ + CoproporphyrinogenIII => 2 H2O + 2 CO2 + ProtoporphyrinogenIX | cytosol | 1.3.3.3 | - | -
Protoporphyrinogen-IX:oxygen oxidoreductase | 2 ProtoporphyrinogenIX + 3 O2 => 2 Protoporphyrin + 6 H2O | cytosol | 1.3.3.4 | - | -
protoheme ferro-lyase (protoporphyrin-forming) | Protoporphyrin + Fe2+ <=> Heme + 2 H+ | cytosol | 4.99.1.1 | - | -
protoheme IX farnesyltransferase | H2O + Heme + Farnesyldiphosphate => PPi + H+ + hemeO | cytosol | 2.5.1.- | - | -
Magnesium-protoporphyrin IX chelatase | H2O + ATP + Mg + Protoporphyrin => ADP + Phosphate + 3 H+ + Mg-protoporphyrin IX | cytosol | 6.6.1.1 | - | -
S-adenosyl-L-methionine:magnesium-protoporphyrin-IX O-methyltransferase | S-Adenosyl-L-methionine + Mg-protoporphyrin IX <=> S-Adenosyl-homocysteine + Mg-Protoporphyrin IX 13-monomethyl ester | cytosol | 2.1.1.11 | - | -
rxn07588 | S-Adenosyl-L-methionine + Cobalt-precorrin 6B <=> S-Adenosyl-homocysteine + H+ + Cobalt-precorrin 7 | cytosol | 2.1.1.132, 2.1.1.- | - | -
precorrin-3B C17-methyltransferase | S-Adenosyl-L-methionine + Cobalt-precorrin 3 <=> S-Adenosyl-homocysteine + Cobalt-precorrin 4 | cytosol | 2.1.1.131 | - | -
cobalt-precorrin-4 methyltransferase | S-Adenosyl-L-methionine + Cobalt-precorrin 4 <=> S-Adenosyl-homocysteine + H+ + Cobalt-precorrin 5 | cytosol | 2.1.1.133 | - | -
S-adenosyl-L-methionine:cobalt-precorrin-5B (C1)-methyltransferase | S-Adenosyl-L-methionine + Cobalt-precorrin 5B <=> S-Adenosyl-homocysteine + H+ + Cobalt-precorrin 6 | cytosol | 2.1.1.195 | - | -
S-adenosyl-L-methionine:cobalt-factor-II C20-methyltransferase | S-Adenosyl-L-methionine + Cobalt-precorrin 2 <=> S-Adenosyl-homocysteine + H+ + Cobalt-factor III | cytosol | 2.1.1.151 | - | -
precorrin-6A reductase | NADPH + H+ + Cobalt-precorrin 6 <=> NADP + Cobalt-precorrin 6B | cytosol | 1.3.1.54 | - | -
cobalt-precorrin 5A acylhydrolase | H2O + Cobalt-precorrin 5 <=> Acetaldehyde + Cobalt-precorrin 5B | cytosol | 3.7.1.12 | - | -
S-adenosyl-L-methionine:cobalt-precorrin-7 C5-methyltransferase | S-Adenosyl-L-methionine + Cobalt-precorrin 7 => S-Adenosyl-homocysteine + H+ + Cobalt-precorrin 8 | cytosol | 2.1.1.289 | - | -
precorrin-8X methylmutase | 2 H+ + Cobalt-precorrin 8 <=> Cobyrinate | cytosol | 5.4.99.60, 5.4.1.2 | - | -
cobyrinate:L-glutamine amido-ligase (ADP-forming) | 2 H2O + 2 ATP + 2 L-Glutamine + Cobyrinate => 2 ADP + 2 Phosphate + 2 L-Glutamate + 2 H+ + Cob(II)yrinate diamide | cytosol | 6.3.5.11 | - | -
L-Glutamate:tRNA(Glu) ligase (AMP-forming) | ATP + L-Glutamate + tRNA-Glu => PPi + AMP + H+ + L-Glutamyl-tRNA-Glu | cytosol | 6.1.1.24, 6.1.1.17 | - | -
L-glutamate-semialdehyde: NADP+ oxidoreductase(L-glutamyl-tRNA(Glu)-forming) | NADPH + H+ + L-Glutamyl-tRNA-Glu <=> NADP + L-Glutamate1-semialdehyde + tRNA-Glu | cytosol | 1.2.1.70 | - | -
(S)-4-Amino-5-oxopentanoate 4,5-aminomutase | 5-Aminolevulinate <=> L-Glutamate1-semialdehyde | cytosol | 5.4.3.8 | - | -
S-adenosyl-L-methionine:precorrin-7 C15-methyltransferase (C-12-decarboxylating) | S-Adenosyl-L-methionine + Cobalt-precorrin 7 => CO2 + S-Adenosyl-homocysteine + Cobalt-precorrin 8 | cytosol | 2.1.1.196 | - | -
magnesium-protoporphyrin-IX 13-monomethyl ester,NADPH:oxygen oxidoreductase (hydroxylating) | NADPH + O2 + H+ + Mg-Protoporphyrin IX 13-monomethyl ester => H2O + NADP + 13(1)-Hydroxy-Mg-protoporphyrin IX 13-monomethyl ester | cytosol | 1.14.13.81 | - | -
magnesium-protoporphyrin-IX 13-monomethyl ester,NADPH:oxygen oxidoreductase (hydroxylating) | NADPH + O2 + H+ + 13(1)-Hydroxy-Mg-protoporphyrin IX 13-monomethyl ester => 2 H2O + NADP + 13(1)-Oxo-Mg-protoporphyrin IX 13-monomethyl ester | cytosol | 1.14.13.81 | - | -
magnesium-protoporphyrin-IX 13-monomethyl ester,NADPH:oxygen oxidoreductase (hydroxylating) | NADPH + O2 + 13(1)-Oxo-Mg-protoporphyrin IX 13-monomethyl ester => 2 H2O + NADP + Divinylprotochlorophyllide | cytosol | 1.14.13.81 | - | -
chlorophyllide-a:NADP+ 7,8-oxidoreductase | NADP + Divinyl chlorophyllide a <=> NADPH + H+ + Divinylprotochlorophyllide | cytosol | 1.3.1.33 | - | -
rxn46549_-_c0_c0 | NADP + Divinyl chlorophyllide a <=> NADPH + H+ + Divinylprotochlorophyllide + hn | cytosol | - | - | -
chlorophyllide-a:NADP+ oxidoreductase | NADPH + H+ + Divinylprotochlorophyllide <=> NADP + Protochlorophyllide | cytosol | 1.3.1.75 | - | -
Chlorophyllide-a:NADP+ 7,8-oxidoreductase | NADP + Chlorophyllide <=> NADPH + H+ + Protochlorophyllide | cytosol | 1.3.1.33 | - | -
ATP:cobinamide Cobeta-adenosyltransferase | ATP + H+ + Cobinamide => Triphosphate + Adenosyl cobinamide | cytosol | 2.5.1.17 | - | -
rxn42230_-_c0_c0 | 2 ATP + Reduced-Flavoproteins + 2 Cbi(II) <=> 3 H+ + 2 Triphosphate + 2 Adenosyl cobinamide + Oxidized-Flavoproteins | cytosol | 2.5.1.17 | - | -
Adenosyl cobinamide kinase | ATP + Adenosyl cobinamide => ADP + H+ + Adenosyl cobinamide phosphate | cytosol | 2.7.1.156 | - | -
Adenosyl cobinamide phosphate guanyltransferase | GTP + Adenosyl cobinamide phosphate => PPi + H+ + Adenosylcobinamide-GDP | cytosol | 2.7.7.62 | - | -
Adenosylcobalamin 5'-phosphate synthase | alpha-Ribazole + Adenosylcobinamide-GDP <=> H+ + GMP + Calomide | cytosol | 2.7.8.26 | - | -
rxn04413 | GTP + Adenosyl cobinamide => GDP + H+ + Adenosyl cobinamide phosphate | cytosol | 2.7.1.156 | - | -
Nicotinate-nucleotide:dimethylbenzimidazole phospho-D-ribosyltransferase | Nicotinate ribonucleotide + Dimethylbenzimidazole <=> H+ + Niacin + alpha-Ribazole 5'-phosphate | cytosol | 2.4.2.21 | - | -
alpha-ribazole 5-phosphate phosphatase | H2O + alpha-Ribazole 5'-phosphate => Phosphate + alpha-Ribazole | cytosol | 3.1.3.73 | - | -
chlorophyllide-a:NADP+ oxidoreductase | NADPH + H+ + Divinyl chlorophyllide a <=> NADP + Chlorophyllide | cytosol | 1.3.1.75 | - | -
chlorophyllide-a:phytyl-diphosphate phytyltransferase | H+ + Chlorophyllide + Phytyl diphosphate => PPi + Chlorophyll a | cytosol | 2.5.1.62 | - | -
Uroporphyrinogen I carboxy-lyase | 4 H+ + UroporphyrinogenI => 4 CO2 + CoproporphyrinogenI | cytosol | 4.1.1.37 | - | -
hydrogenobyrinic-acid-a,c-diamide:cobalt cobalt-ligase (ADP-forming) | H2O + ATP + Co2+ + Hydrogenobyrinate diamide => ADP + Phosphate + 2 H+ + Cob(II)yrinate diamide | cytosol | 6.6.1.2 | - | -
L-threonine-O-3-phosphate carboxy-lyase | H+ + L-Threonine phosphate => CO2 + (R)-1-Aminopropan-2-yl phosphate | cytosol | 4.1.1.81 | - | -
adenosylcobyric acid:(R)-1-aminopropan-2-yl phosphate ligase | ATP + (R)-1-Aminopropan-2-yl phosphate + Adenosylcobyric acid => ADP + Phosphate + H+ + Adenosyl cobinamide phosphate | cytosol | 6.3.1.10 | - | -
ATP:cob(I)yrinic acid-a,c-diamide Cobeta-adenosyltransferase | ATP + H+ + Cob(I)yrinate diamide => Triphosphate + Adenosyl cobyrinate diamide | cytosol | 2.5.1.17 | - | -
adenosylcobyric acid synthase (glutamine-hydrolysing) | 4 H2O + 4 ATP + 4 L-Glutamine + Adenosyl cobyrinate diamide => 4 ADP + 4 Phosphate + 4 L-Glutamate + 4 H+ + Adenosylcobyric acid | cytosol | 6.3.5.10 | - | -
adenosylcobyric acid:(R)-1-aminopropan-2-ol ligase (ADP-forming) | ATP + 1-Aminopropan-2-ol + Adenosylcobyric acid => ADP + Phosphate + H+ + Adenosyl cobinamide | cytosol | 6.3.1.10 | - | -
ATP:cob(I)alamin Co-beta-adenosyltransferase | ATP + Cbl => Calomide + Triphosphate | cytosol | 2.5.1.17 | - | -
S-Adenosyl-L-methionine:uroporphyrin-III C-methyltransferase | Precorrin 2 + NAD => Sirohydrochlorin + 2 H+ + NADH | cytosol | 1.3.1.76 | - | -
sirohydrochlorin cobalt-lyase | Co2+ + Sirohydrochlorin <=> 2 H+ + Cobalt-precorrin 2 | cytosol | 4.99.1.3 | - | -
S-Adenosyl-L-methionine:uroporphyrin-III C-methyltransferase | Fe2+ + Sirohydrochlorin => 2 H+ + Siroheme | cytosol | 4.99.1.4 | - | -